Organism: Laccaria amethystina LaAM-08-1. Proteins placed by automatic annotation (unreviewed entries).

Sub-pathway: 2-hydroxy-3-oxobutyl phosphate from D-ribulose 5-phosphate
Step 1 of 1: 3,4-dihydroxy-2-butanone-4-phosphate synthase (EC 4.1.99.12). Genes: K443DRAFT_672018 (A0A0C9XVC4)
  D-ribulose 5-phosphate = (2S)-2-hydroxy-3-oxobutyl phosphate + formate + H(+) [RHEA:18457]

Sub-pathway: riboflavin from 2-hydroxy-3-oxobutyl phosphate and 5-amino-6-(D-ribitylamino)uracil
Step 1 of 2: 6,7-dimethyl-8-ribityllumazine synthase (EC 2.5.1.78). Genes: K443DRAFT_672647 (A0A0C9Y2R2)
  (2S)-2-hydroxy-3-oxobutyl phosphate + 5-amino-6-(D-ribitylamino)uracil = 6,7-dimethyl-8-(1-D-ribityl)lumazine + phosphate + 2 H2O + H(+) [RHEA:26152]

Pathway: riboflavin biosynthesis (cofactor biosynthesis) in Laccaria amethystina LaAM-08-1.
